MapMan bin: Protein modification > phosphorylation > TTK kinase
Species: Galdieria sulphuraria
Database: MapMan bin assignment (Mercator4 X4, Ensembl Plants 39)
Identifier: 18.8.18
Parent bin: Protein modification > phosphorylation

Genes assigned to this bin (1):
- Gasu_08130 (serine/threonine-protein kinase TTK/MPS1)
